A KEGG organism pathway
Organism: Marinobacterium aestuarii (Prokaryotes > Bacteria > other Gammaproteobacteria > Marinobacterium)
The steps and any description are KEGG's general ones. This genome's genes are matched to them by orthology.

## Reactions
- alpha-Aminopropiononitrile => Alanine. alpha-Aminopropiononitrile + 2 H2O <=> Alanine + Ammonia (R03542, EC 3.5.5.1). Catalysed by nitrilase: A8C75_08755.
- gamma-Amino-gamma-cyanobutanoate => Glutamate. gamma-Amino-gamma-cyanobutanoate + 2 H2O <=> Glutamate + Ammonia (R01887, EC 3.5.5.1). Catalysed by nitrilase: A8C75_08755.
- L-Asparagine => L-Aspartate. L-Asparagine + H2O <=> L-Aspartate + Ammonia (R00485, EC 3.5.1.1). Catalysed by L-asparaginase: ansA (A8C75_18190), ansA (A8C75_19040).
- 3-Cyano-L-alanine => gamma-Glutamyl-beta-cyanoalanine. 3-Cyano-L-alanine + L-Glutamate <=> gamma-Glutamyl-beta-cyanoalanine + H2O (R03970, EC 2.3.2.2). Catalysed by gamma-glutamyltranspeptidase / glutathione hydrolase: A8C75_15180.
- 3-Aminopropiononitrile => gamma-Glutamyl-beta-aminopropiononitrile. 3-Aminopropiononitrile + L-Glutamate <=> gamma-Glutamyl-beta-aminopropiononitrile + H2O (R03971, EC 2.3.2.2). Catalysed by gamma-glutamyltranspeptidase / glutathione hydrolase: A8C75_15180.
- Glycine <=> L-Serine. 5,10-Methylenetetrahydrofolate + Glycine + H2O <=> Tetrahydrofolate + L-Serine (R00945, EC 2.1.2.1). Catalysed by glycine hydroxymethyltransferase: glyA (A8C75_03070), glyA (A8C75_02050), glyA (A8C75_14200).

The pathway described above: Cyanoamino acid metabolism - Marinobacterium aestuarii
KEGG pathway mars00460
Class: Metabolism > Metabolism of other amino acids
